Pathway: Pentose and glucuronate interconversions - Cornus florida (flowering dogwood)
KEGG pathway cflo00040
Organism: Cornus florida (flowering dogwood) (Eukaryotes > Plants > Eudicots > Dogwood family)
Genes are placed on KEGG's reference pathway by orthology. The organism may not use every step.
Only part of this genome's gene assignments is listed here.
Class: Metabolism > Carbohydrate metabolism

[Reactions]
- Pectin => Pectate. Pectin + n H2O <=> n Methanol + Pectate (R02362, EC 3.1.1.11). Catalysed by pectinesterase: 132294576.
- D-Ribulose <=> D-Ribulose 5-phosphate. ATP + D-Ribulose <=> ADP + D-Ribulose 5-phosphate (R01526, EC 2.7.1.47). Catalysed by D-ribulokinase: 132278493.
